Organism: Mus musculus
Source: Rat Genome Database disease ontology annotations
Evidence codes: ISO sequence orthology

Genes annotated directly (3):
- Tap2 (transporter 2, ATP-binding cassette, sub-family B (MDR/TAP)): ISO from ClinVar PMID:24033266
- Tapbp (TAP binding protein): ISO from ClinVar PMID:24033266
- Tap1 (transporter 1, ATP-binding cassette, sub-family B (MDR/TAP)): ISO from OMIM; ISO from ClinVar PMID:10074494

Disease: MHC CLASS I DEFICIENCY 1
Identifier: DOID:9009393
Synonyms: MHC1D1
Parent terms: is a MHC class I deficiency
